A KEGG organism pathway
Organism: Suncus etruscus (white-toothed pygmy shrew) (Eukaryotes > Animals > Mammals > Eulipotyphla)
Projected from a reference pathway through KEGG orthologs, so not all of it need apply to this organism.

Reactions:
  beta-Carotene => Retinal. beta-Carotene + Oxygen <=> 2 Retinal (R00032, EC 1.13.11.63). Catalysed by beta-carotene 15,15'-dioxygenase: BCO1 (126027289).
  Retinal => Retinoate. Retinal + NAD+ + H2O <=> Retinoate + NADH + H+ (R02123, EC 1.2.1.36). Catalysed by retinal dehydrogenase: ALDH1A1 (126004540), ALDH1A2 (126009252), ALDH1A3 (126021829).
  Retinoate => all-trans-Retinoyl-beta-glucuronide. Retinoate + UDP-glucuronate <=> all-trans-Retinoyl-beta-glucuronide + UDP (R02902, EC 2.4.1.17). Catalysed by glucuronosyltransferase: 126002074, 126032163, 126032359, 126032360, 126032361.
  Retinoate => all-trans-18-Hydroxyretinoic acid. Retinoate + [Reduced NADPH---hemoprotein reductase] + Oxygen <=> all-trans-18-Hydroxyretinoic acid + [Oxidized NADPH---hemoprotein reductase] + H2O (R08390, EC 1.14.14.1, 1.14.14.-). Catalysed by cytochrome P450 family 1 subfamily A1: 126015044; cytochrome P450 family 2 subfamily A: 126028127; cytochrome P450 family 2 subfamily B: 126027511, 126028124, 126028126, 126028128, 126028134, 126028139, 126028181, 126028182, 126028540, 126028542; cytochrome P450 family 2 subfamily C: 125994861, 125994862, 125994864, 126033411, 126033848; cytochrome P450 family 3 subfamily A: 126030421, 126030427; long-chain fatty acid omega-monooxygenase: 126011409, 126011411, 126011413, 126011415, 126011416, 126011427; cytochrome P450 family 26 subfamily A: 126033846; cytochrome P450 family 26 subfamily B: 126024621; cytochrome P450 family 26 subfamily C: 126033404.
  Retinoate => all-trans-5,6-Epoxyretinoic acid. Retinoate + NADPH + H+ + Oxygen <=> all-trans-5,6-Epoxyretinoic acid + NADP+ + H2O (R08391, EC 1.14.14.1). Catalysed by cytochrome P450 family 2 subfamily A: 126028127; cytochrome P450 family 2 subfamily B: 126027511, 126028124, 126028126, 126028128, 126028134, 126028139, 126028181, 126028182, 126028540, 126028542; cytochrome P450 family 2 subfamily S1: 126028135; cytochrome P450 family 3 subfamily A: 126030421, 126030427.
  Retinoate => all-trans-4-Hydroxyretinoic acid. Retinoate + [Reduced NADPH---hemoprotein reductase] + Oxygen <=> all-trans-4-Hydroxyretinoic acid + [Oxidized NADPH---hemoprotein reductase] + H2O (R08392, EC 1.14.14.1, 1.14.14.-). Catalysed by cytochrome P450 family 1 subfamily A1: 126015044; cytochrome P450 family 1 subfamily A2: 126015076; cytochrome P450 family 2 subfamily A: 126028127; cytochrome P450 family 2 subfamily B: 126027511, 126028124, 126028126, 126028128, 126028134, 126028139, 126028181, 126028182, 126028540, 126028542; cytochrome P450 family 2 subfamily C: 125994861, 125994862, 125994864, 126033411, 126033848; cytochrome P450 family 2 subfamily S1: 126028135; cytochrome P450 family 2 subfamily W1: 126029982; cytochrome P450 family 3 subfamily A: 126030421, 126030427; cytochrome P450 family 26 subfamily A: 126033846; cytochrome P450 family 26 subfamily B: 126024621; cytochrome P450 family 26 subfamily C: 126033404.
  Retinal => Retinoate. Retinal + Oxygen + H2O <=> Retinoate + Hydrogen peroxide (R02125, EC 1.2.3.1). Catalysed by aldehyde oxidase: 126008678, 126008679, AOX1 (126009003).
  11-cis-Retinal <=> 11-cis-Retinol. 11-cis-Retinol + NAD+ <=> 11-cis-Retinal + NADH + H+ (R03048, EC 1.1.1.315, 1.1.1.-). Catalysed by 11-cis-retinol dehydrogenase / 3alpha-hydroxysteroid dehydrogenase: RDH5 (126022980); retinol dehydrogenase 10: RDH10 (126020370).
  11-cis-Retinol => 11-cis-Retinyl palmitate. Palmitoyl-CoA + 11-cis-Retinol <=> CoA + 11-cis-Retinyl palmitate (R08381, EC 2.3.1.76). Catalysed by diacylglycerol O-acyltransferase 1: DGAT1 (125997218).
  11-cis-Retinol => 11-cis-Retinyl palmitate. Palmitoylphosphatidylcholine + 11-cis-Retinol <=> 11-cis-Retinyl palmitate + 2-Acyl-sn-glycero-3-phosphocholine (R08389, EC 2.3.1.135). Catalysed by phosphatidylcholine-retinol O-acyltransferase: LRAT (126003446).
  11-cis-Retinal <=> 11-cis-Retinol. 11-cis-Retinol + NADP+ <=> 11-cis-Retinal + NADPH + H+ (R08380, EC 1.1.1.-). Catalysed by retinol dehydrogenase 10: RDH10; retinol dehydrogenase 11: RDH11 (126004061).
  9-cis-Retinol <=> 9-cis-Retinal. 9-cis-Retinol + NAD+ <=> 9-cis-Retinal + NADH + H+ (R08382, EC 1.1.1.315). Catalysed by 11-cis-retinol dehydrogenase / 3alpha-hydroxysteroid dehydrogenase: RDH5.
  9-cis-Retinal => 9-cis-Retinoic acid. 9-cis-Retinal + Oxygen + H2O <=> 9-cis-Retinoic acid + Hydrogen peroxide (R08384, EC 1.2.3.1). Catalysed by aldehyde oxidase: 126008678, 126008679, AOX1.
  9-cis-Retinal => 9-cis-Retinoic acid. 9-cis-Retinal + NAD+ + H2O <=> 9-cis-Retinoic acid + NADH + H+ (R08385, EC 1.2.1.36). Catalysed by retinal dehydrogenase: ALDH1A1, ALDH1A2, ALDH1A3.
  9-cis-Retinol <=> 9-cis-Retinal. 9-cis-Retinol + NADP+ <=> 9-cis-Retinal + NADPH + H+ (R08383, EC 1.1.1.-). Catalysed by dehydrogenase/reductase SDR family member 4: 126001131; retinol dehydrogenase 11: RDH11; retinol dehydrogenase 12: RDH12 (126004062).
  Retinol <=> Retinal. Retinol + NAD+ <=> Retinal + NADH + H+ (R02124, EC 1.1.1.1, 1.1.1.105). Catalysed by S-(hydroxymethyl)glutathione dehydrogenase / alcohol dehydrogenase: ADH5 (126025488), 126032540; retinol dehydrogenase / 3alpha-hydroxysteroid dehydrogenase: DHRS9 (126009150); retinol dehydrogenase 16: 126023026, 126023061; alcohol dehydrogenase 1/7: ADH1C (126025489), 126025491; alcohol dehydrogenase 4: 126025507, 126025979; all-trans-retinol dehydrogenase (NAD+): 126020452; dehydrogenase/reductase SDR family member 7C: DHRS7C (126014352).
  Retinol => Retinyl ester. Acyl-CoA + Retinol <=> CoA + Retinyl ester (R02366, EC 2.3.1.76). Catalysed by diacylglycerol O-acyltransferase 1: DGAT1.
  Retinyl ester => Retinol. Retinyl palmitate + H2O <=> Retinol + Hexadecanoic acid (R02368, EC 3.1.1.-). Catalysed by patatin-like phospholipase domain-containing protein 4: 126000572, 126000575.
  Retinol <=> Retinyl palmitate. Palmitoyl-CoA + Retinol <=> CoA + Retinyl palmitate (R02367, EC 2.3.1.76). Catalysed by diacylglycerol O-acyltransferase 1: DGAT1.
  Retinol => all-trans-13,14-Dihydroretinol. all-trans-13,14-Dihydroretinol + Acceptor <=> Retinol + Reduced acceptor (R07163, EC 1.3.99.23). Catalysed by all-trans-retinol 13,14-reductase: RETSAT (126024486).
  Retinol <=> Retinal. Retinol + NADP+ <=> Retinal + NADPH + H+ (R08379, EC 1.1.1.300, 1.1.1.-). Catalysed by short-chain dehydrogenase/reductase 3: DHRS3 (126011594); dehydrogenase/reductase SDR family member 4: 126001131; retinol dehydrogenase 8: RDH8 (126030156); retinol dehydrogenase 10: RDH10; retinol dehydrogenase 11: RDH11; retinol dehydrogenase 12: RDH12; retinol dehydrogenase 13: RDH13 (126028020).
  Retinol => Retinyl ester. Phosphatidylcholine + Retinol <=> 2-Acyl-sn-glycero-3-phosphocholine + Retinyl ester (R08387, EC 2.3.1.135). Catalysed by phosphatidylcholine-retinol O-acyltransferase: LRAT.
  Retinyl ester => 11-cis-Retinol. Retinyl ester + H2O <=> 11-cis-Retinol + Fatty acid (R08388, EC 3.1.1.64). Catalysed by retinoid isomerohydrolase / lutein isomerase: RPE65 (126010809).
  Retinol => all-trans-3,4-Didehydroretinol. Retinol + 2 Reduced adrenal ferredoxin + 2 H+ + Oxygen <=> all-trans-3,4-Didehydroretinol + 2 Oxidized adrenal ferredoxin + 2 H2O (R11952, EC 1.14.19.53). Catalysed by all-trans-retinol 3,4-desaturase: 126008604.

This pathway is Retinol metabolism - Suncus etruscus (white-toothed pygmy shrew).
KEGG pathway setr00830
Class: Metabolism > Metabolism of cofactors and vitamins
